Protein modification > cysteine disulfide formation > endoplasmic reticulum
Brachypodium distachyon, MapMan bin assignment (PLAZA 5.0)

Identifier: 18.12.1
Parent bin: Protein modification > cysteine disulfide formation
Child terms with annotated genes: Protein modification > cysteine disulfide formation > endoplasmic reticulum > thiol-disulfide oxidoreductase (ERO) (2); Protein modification > cysteine disulfide formation > endoplasmic reticulum > protein disulfide isomerase (PDI-M) (1); Protein modification > cysteine disulfide formation > endoplasmic reticulum > protein disulfide isomerase (PDI-B) (2); Protein modification > cysteine disulfide formation > endoplasmic reticulum > protein disulfide isomerase (PDI-L) (4); Protein modification > cysteine disulfide formation > endoplasmic reticulum > protein disulfide isomerase (PDI-A) (4); Protein modification > cysteine disulfide formation > endoplasmic reticulum > protein disulfide isomerase (PDI-S) (2)

Protein modification > cysteine disulfide formation > endoplasmic reticulum > thiol-disulfide oxidoreductase (ERO) (2):
- LOC100829554 (endoplasmic reticulum oxidoreductin-1)
- LOC100845644 (endoplasmic reticulum oxidoreductin-1)

Protein modification > cysteine disulfide formation > endoplasmic reticulum > protein disulfide isomerase (PDI-M) (1):
- LOC100838637 (protein disulfide isomerase-like 2-3)

Protein modification > cysteine disulfide formation > endoplasmic reticulum > protein disulfide isomerase (PDI-B) (2):
- LOC100825013 (protein disulfide isomerase-like 5-3)
- LOC100833755 (protein disulfide isomerase-like 5-2)

Protein modification > cysteine disulfide formation > endoplasmic reticulum > protein disulfide isomerase (PDI-L) (4):
LOC100839875 LOC100846545 LOC100823041 LOC100842556

Protein modification > cysteine disulfide formation > endoplasmic reticulum > protein disulfide isomerase (PDI-A) (4):
- LOC100838474 (protein disulfide isomerase-like 2-1)
- LOC100835881 (protein disulfide isomerase-like 5-1)
- LOC100827673 (protein disulfide isomerase-like 2-2)
- LOC100838637 (protein disulfide isomerase-like 2-3)

Protein modification > cysteine disulfide formation > endoplasmic reticulum > protein disulfide isomerase (PDI-S) (2):
- LOC100827673 (protein disulfide isomerase-like 2-2)
- LOC100838474 (protein disulfide isomerase-like 2-1)
